# Carbohydrate metabolism > starch metabolism > biosynthesis > starch synthase activities > granule-bound starch (amylose) synthase

Organism: Vanilla planifolia
Source: MapMan bin assignment (PLAZA 5.0)

Genes assigned to this bin (1):
- HPP92_014632

Identifier: 3.2.2.4.6
Parent bin: Carbohydrate metabolism > starch metabolism > biosynthesis > starch synthase activities
